Organism: Dipodomys ordii. Proteins placed by automatic annotation (unreviewed entries).

Member: glutathione gamma-glutamate hydrolase (EC 3.4.19.13); gamma-glutamyltransferase (EC 2.3.2.2); leukotriene-C4 hydrolase (EC 3.4.19.14). Genes: Ggt5 (A0A1S3F259)
  glutathione + H2O = L-cysteinylglycine + L-glutamate [RHEA:28807]
  an N-terminal (5-L-glutamyl)-[peptide] + an alpha-amino acid = 5-L-glutamyl amino acid + an N-terminal L-alpha-aminoacyl-[peptide] [RHEA:23904]
  an S-substituted glutathione + H2O = an S-substituted L-cysteinylglycine + L-glutamate [RHEA:59468]
  leukotriene C4 + H2O = leukotriene D4 + L-glutamate [RHEA:31563]
  S-[(2E,6E,10E)-geranylgeranyl]-L-glutathione + H2O = S-[(2E,6E,10E)-geranylgeranyl]-L-cysteinylglycine + L-glutamate [RHEA:65120]
Member: glutathione gamma-glutamate hydrolase (EC 3.4.19.13); gamma-glutamyltransferase (EC 2.3.2.2). Genes: Ggt1 (A0A1S3F0H0)
  glutathione + H2O = L-cysteinylglycine + L-glutamate [RHEA:28807]
  an S-substituted glutathione + H2O = an S-substituted L-cysteinylglycine + L-glutamate [RHEA:59468]
  an N-terminal (5-L-glutamyl)-[peptide] + an alpha-amino acid = 5-L-glutamyl amino acid + an N-terminal L-alpha-aminoacyl-[peptide] [RHEA:23904]
Member: glutathione gamma-glutamate hydrolase (EC 3.4.19.13); gamma-glutamyltransferase (EC 2.3.2.2). Genes: Ggt7 (A0A1S3EQJ1)
  an S-substituted glutathione + H2O = an S-substituted L-cysteinylglycine + L-glutamate [RHEA:59468]
  an N-terminal (5-L-glutamyl)-[peptide] + an alpha-amino acid = 5-L-glutamyl amino acid + an N-terminal L-alpha-aminoacyl-[peptide] [RHEA:23904]
  glutathione + H2O = L-cysteinylglycine + L-glutamate [RHEA:28807]
Member: glutathione gamma-glutamate hydrolase (EC 3.4.19.13). Genes: Ggt6 (A0A1S3EW17)
  an S-substituted glutathione + H2O = an S-substituted L-cysteinylglycine + L-glutamate [RHEA:59468]
  glutathione + H2O = L-cysteinylglycine + L-glutamate [RHEA:28807]

Pathway: glutathione metabolism (sulfur metabolism) in Dipodomys ordii.
